IMP biosynthesis via de novo pathway in Xylella fastidiosa M23

Class: Purine metabolism. Proteins placed by automatic annotation (unreviewed entries).

Sub-pathway: N(1)-(5-phospho-D-ribosyl)glycinamide from 5-phospho-alpha-D-ribose 1-diphosphate
Step 1 of 2: amidophosphoribosyltransferase (EC 2.4.2.14). Genes: purF (XfasM23_0899, B2I4N9)
  5-phospho-beta-D-ribosylamine + L-glutamate + diphosphate = 5-phospho-alpha-D-ribose 1-diphosphate + L-glutamine + H2O [RHEA:14905]
Step 2 of 2: phosphoribosylamine--glycine ligase (EC 6.3.4.13). Genes: purD (XfasM23_0875, B2I4L6)
  5-phospho-beta-D-ribosylamine + glycine + ATP = N(1)-(5-phospho-beta-D-ribosyl)glycinamide + ADP + phosphate + H(+) [RHEA:17453]

Sub-pathway: N(2)-formyl-N(1)-(5-phospho-D-ribosyl)glycinamide from N(1)-(5-phospho-D-ribosyl)glycinamide (10-formyl THF route)
Step 1 of 1: phosphoribosylglycinamide formyltransferase 1 (EC 2.1.2.2). Genes: purN (XfasM23_1651, B2I7G1)
  N(1)-(5-phospho-beta-D-ribosyl)glycinamide + (6R)-10-formyltetrahydrofolate = N(2)-formyl-N(1)-(5-phospho-beta-D-ribosyl)glycinamide + (6S)-5,6,7,8-tetrahydrofolate + H(+) [RHEA:15053]

Sub-pathway: 5-amino-1-(5-phospho-D-ribosyl)imidazole from N(2)-formyl-N(1)-(5-phospho-D-ribosyl)glycinamide
Step 1 of 2: phosphoribosylformylglycinamidine synthase (EC 6.3.5.3). Genes: purL (XfasM23_0682, B2I9M9)
  N(2)-formyl-N(1)-(5-phospho-beta-D-ribosyl)glycinamide + L-glutamine + ATP + H2O = 2-formamido-N(1)-(5-O-phospho-beta-D-ribosyl)acetamidine + L-glutamate + ADP + phosphate + H(+) [RHEA:17129]
Step 2 of 2: phosphoribosylformylglycinamidine cyclo-ligase (EC 6.3.3.1). Genes: purM (XfasM23_1650, B2I7G0)
  2-formamido-N(1)-(5-O-phospho-beta-D-ribosyl)acetamidine + ATP = 5-amino-1-(5-phospho-beta-D-ribosyl)imidazole + ADP + phosphate + H(+) [RHEA:23032]

Sub-pathway: 5-amino-1-(5-phospho-D-ribosyl)imidazole-4-carboxylate from 5-amino-1-(5-phospho-D-ribosyl)imidazole (N5-CAIR route)
Step 1 of 2: 5-(carboxyamino)imidazole ribonucleotide synthase (EC 6.3.4.18). Genes: purK (XfasM23_2136, B2IA96)
  5-amino-1-(5-phospho-beta-D-ribosyl)imidazole + hydrogencarbonate + ATP = 5-carboxyamino-1-(5-phospho-D-ribosyl)imidazole + ADP + phosphate + 2 H(+) [RHEA:19317]
Step 2 of 2: 5-(carboxyamino)imidazole ribonucleotide mutase (EC 5.4.99.18). Genes: purE (XfasM23_2137, B2IA97)
  5-carboxyamino-1-(5-phospho-D-ribosyl)imidazole + H(+) = 5-amino-1-(5-phospho-D-ribosyl)imidazole-4-carboxylate [RHEA:13193]

Sub-pathway: 5-amino-1-(5-phospho-D-ribosyl)imidazole-4-carboxamide from 5-amino-1-(5-phospho-D-ribosyl)imidazole-4-carboxylate
Step 2 of 2: adenylosuccinate lyase (EC 4.3.2.2). Genes: XfasM23_0805 (B2IAG4)
  (2S)-2-[5-amino-1-(5-phospho-beta-D-ribosyl)imidazole-4-carboxamido]succinate = 5-amino-1-(5-phospho-beta-D-ribosyl)imidazole-4-carboxamide + fumarate [RHEA:23920]
  N(6)-(1,2-dicarboxyethyl)-AMP = fumarate + AMP [RHEA:16853]

Sub-pathway: formate from 10-formyl-5,6,7,8-tetrahydrofolate
Step 1 of 1: formyltetrahydrofolate deformylase (EC 3.5.1.10). Genes: purU (XfasM23_1100, B2I585)
  (6R)-10-formyltetrahydrofolate + H2O = (6S)-5,6,7,8-tetrahydrofolate + formate + H(+) [RHEA:19833]
